Protein homeostasis > ubiquitin-proteasome system > N-degron pathways > Pro/N-degron pathway > GID ubiquitination complex > component GID8
Helianthus annuus, MapMan bin assignment (PLAZA 5.0)

Identifier: 19.2.1.3.1.8
Parent bin: Protein homeostasis > ubiquitin-proteasome system > N-degron pathways > Pro/N-degron pathway > GID ubiquitination complex

Genes assigned to this bin (2):
- HanXRQChr04g0124041
- HanXRQChr09g0263961
